Organism: Fragaria vesca
Source: MapMan bin assignment (PLAZA 5.0)

Genes assigned to this bin (2):
- FvH4_4g16940
- FvH4_7g00350

MapMan bin: Protein biosynthesis > organelle machinery > mitochondrial ribosome > large ribosomal subunit proteome > component mtRPL33
Identifier: 17.7.1.1.28
Parent bin: Protein biosynthesis > organelle machinery > mitochondrial ribosome > large ribosomal subunit proteome
